Molybdopterin biosynthesis in Methylobacterium gnaphalii

Class: Cofactor biosynthesis. Proteins placed by automatic annotation (unreviewed entries).

Member: molybdopterin synthase (EC 2.8.1.12). Genes: MGN01_00450 (A0A512JE27)
  2 [molybdopterin-synthase sulfur-carrier protein]-C-terminal-Gly-aminoethanethioate + cyclic pyranopterin phosphate + H2O = molybdopterin + 2 [molybdopterin-synthase sulfur-carrier protein]-C-terminal Gly-Gly + 2 H(+) [RHEA:26333]
Member: molybdopterin molybdotransferase (EC 2.10.1.1). Genes: moeA_1 (MGN01_18310, A0A512JJ52), MGN01_40320 (A0A512JQE7), MGN01_40330 (A0A512JQF7), moeA_2 (MGN01_40340, A0A512JQG8)
  adenylyl-molybdopterin + molybdate = Mo-molybdopterin + AMP + H(+) [RHEA:35047]
Member: GTP 3',8-cyclase (EC 4.1.99.22). Genes: moaA (MGN01_02340, A0A512JEM3)
  GTP + AH2 + S-adenosyl-L-methionine = (8S)-3',8-cyclo-7,8-dihydroguanosine 5'-triphosphate + 5'-deoxyadenosine + L-methionine + A + H(+) [RHEA:49576]
Member: cyclic pyranopterin monophosphate synthase (EC 4.6.1.17). Genes: moaC (MGN01_18300, A0A512JJ46)
  (8S)-3',8-cyclo-7,8-dihydroguanosine 5'-triphosphate = cyclic pyranopterin phosphate + diphosphate [RHEA:49580]
Other members. Genes: moaB (MGN01_43120, A0A512JR78)
